Organism: Mus musculus (translated from human by orthology)
Evidence: text mining, prediction, high-throughput screens or automatic expansion of pathway diagrams; not curated as such by hand

Text-mined or predicted regulation:
1. Phosphorylation at Tyr382 by Src [REACH; PMID 23012656]

Target: Cyth1
Identifier: Q9QX11
Protein name: Cytohesin-1